# Metabolism of xenobiotics by cytochrome P450 - Ictalurus punctatus (channel catfish)
KEGG pathway ipu00980
Organism: Ictalurus punctatus (channel catfish) (Eukaryotes > Animals > Fishes > Siluriformes)
Projected from a reference pathway through KEGG orthologs, so not all of it need apply to this organism.
Class: Metabolism > Xenobiotics biodegradation and metabolism

## Reactions
  (1R,2S)-Naphthalene 1,2-oxide => (1R)-Hydroxy-(2R)-glutathionyl-1,2-dihydronaphthalene. (1R,2S)-Naphthalene 1,2-oxide + Glutathione <=> (1R)-Hydroxy-(2R)-glutathionyl-1,2-dihydronaphthalene (R07002, EC 2.5.1.18). Catalysed by glutathione S-transferase: gsta.1 (100528338), gstt1b (100528347), mgst3a (100528993), gstt2 (108255823), mgst3b (108263214), gsto1 (108263647), 108265745, gstr (108274859), 108279760; glutathione S-transferase kappa 1: gstk1 (100528083), 108264329, 124629198; glutathione S-transferase P: 108275325.
  (1R,2S)-Naphthalene 1,2-oxide => 1,2-Dihydronaphthalene-1,2-diol. (1R,2S)-Naphthalene 1,2-oxide + H2O <=> 1,2-Dihydronaphthalene-1,2-diol (R07013, EC 3.3.2.9). Catalysed by microsomal epoxide hydrolase: ephx5 (108263372).
  1,2-Dihydronaphthalene-1,2-diol => Naphthalene-1,2-diol. 1,2-Dihydronaphthalene-1,2-diol + NADP+ <=> Naphthalene-1,2-diol + NADPH + H+ (R07015, EC 1.3.1.20). Catalysed by dihydrodiol dehydrogenase / D-xylose 1-dehydrogenase (NADP): dhdh.2 (100528487).
  (1S,2R)-Naphthalene 1,2-oxide => (1R)-Glutathionyl-(2R)-hydroxy-1,2-dihydronaphthalene. (1S,2R)-Naphthalene 1,2-oxide + Glutathione <=> (1R)-Glutathionyl-(2R)-hydroxy-1,2-dihydronaphthalene (R07003, EC 2.5.1.18). Catalysed by glutathione S-transferase: gsta.1, gstt1b, mgst3a, gstt2, mgst3b, gsto1, 108265745, gstr, 108279760; glutathione S-transferase kappa 1: gstk1, 108264329, 124629198; glutathione S-transferase P: 108275325.
  (1S,2R)-Naphthalene 1,2-oxide => (1S)-Hydroxy-(2S)-glutathionyl-1,2-dihydronaphthalene. (1S,2R)-Naphthalene 1,2-oxide + Glutathione <=> (1S)-Hydroxy-(2S)-glutathionyl-1,2-dihydronaphthalene (R07004, EC 2.5.1.18). Catalysed by glutathione S-transferase: gsta.1, gstt1b, mgst3a, gstt2, mgst3b, gsto1, 108265745, gstr, 108279760; glutathione S-transferase kappa 1: gstk1, 108264329, 124629198; glutathione S-transferase P: 108275325.
  (1S,2R)-Naphthalene 1,2-oxide => 1,2-Dihydronaphthalene-1,2-diol. (1S,2R)-Naphthalene 1,2-oxide + H2O <=> 1,2-Dihydronaphthalene-1,2-diol (R07014, EC 3.3.2.9). Catalysed by microsomal epoxide hydrolase: ephx5.
  1-Nitronaphthalene-7,8-oxide => 1-Nitro-7-hydroxy-8-glutathionyl-7,8-dihydronaphthalene. 1-Nitronaphthalene-7,8-oxide + Glutathione <=> 1-Nitro-7-hydroxy-8-glutathionyl-7,8-dihydronaphthalene (R07023, EC 2.5.1.18). Catalysed by glutathione S-transferase: gsta.1, gstt1b, mgst3a, gstt2, mgst3b, gsto1, 108265745, gstr, 108279760; glutathione S-transferase kappa 1: gstk1, 108264329, 124629198; glutathione S-transferase P: 108275325.
  1-Nitronaphthalene-7,8-oxide => 1-Nitro-7-glutathionyl-8-hydroxy-7,8-dihydronaphthalene. 1-Nitronaphthalene-7,8-oxide + Glutathione <=> 1-Nitro-7-glutathionyl-8-hydroxy-7,8-dihydronaphthalene (R07024, EC 2.5.1.18). Catalysed by glutathione S-transferase: gsta.1, gstt1b, mgst3a, gstt2, mgst3b, gsto1, 108265745, gstr, 108279760; glutathione S-transferase kappa 1: gstk1, 108264329, 124629198; glutathione S-transferase P: 108275325.
  1-Nitronaphthalene-5,6-oxide => 1-Nitro-5-hydroxy-6-glutathionyl-5,6-dihydronaphthalene. 1-Nitronaphthalene-5,6-oxide + Glutathione <=> 1-Nitro-5-hydroxy-6-glutathionyl-5,6-dihydronaphthalene (R07025, EC 2.5.1.18). Catalysed by glutathione S-transferase: gsta.1, gstt1b, mgst3a, gstt2, mgst3b, gsto1, 108265745, gstr, 108279760; glutathione S-transferase kappa 1: gstk1, 108264329, 124629198; glutathione S-transferase P: 108275325.
  1-Nitronaphthalene-5,6-oxide => 1-Nitro-5-glutathionyl-6-hydroxy-5,6-dihydronaphthalene. 1-Nitronaphthalene-5,6-oxide + Glutathione <=> 1-Nitro-5-glutathionyl-6-hydroxy-5,6-dihydronaphthalene (R07026, EC 2.5.1.18). Catalysed by glutathione S-transferase: gsta.1, gstt1b, mgst3a, gstt2, mgst3b, gsto1, 108265745, gstr, 108279760; glutathione S-transferase kappa 1: gstk1, 108264329, 124629198; glutathione S-transferase P: 108275325.
  1-Nitronaphthalene-5,6-oxide => 1-Nitro-5,6-dihydroxy-dihydronaphthalene. 1-Nitronaphthalene-5,6-oxide + H2O <=> 1-Nitro-5,6-dihydroxy-dihydronaphthalene (R07027, EC 3.3.2.9). Catalysed by microsomal epoxide hydrolase: ephx5.
  Bromobenzene-3,4-oxide => 3,4-Dihydro-3-hydroxy-4-S-glutathionyl bromobenzene. Bromobenzene-3,4-oxide + Glutathione <=> 3,4-Dihydro-3-hydroxy-4-S-glutathionyl bromobenzene (R07069, EC 2.5.1.18). Catalysed by glutathione S-transferase: gsta.1, gstt1b, mgst3a, gstt2, mgst3b, gsto1, 108265745, gstr, 108279760; glutathione S-transferase kappa 1: gstk1, 108264329, 124629198; glutathione S-transferase P: 108275325.
  Bromobenzene-3,4-oxide => Bromobenzene-3,4-dihydrodiol. Bromobenzene-3,4-oxide + H2O <=> Bromobenzene-3,4-dihydrodiol (R07071, EC 3.3.2.9). Catalysed by microsomal epoxide hydrolase: ephx5.
  Bromobenzene-2,3-oxide => 2,3-Dihydro-2-S-glutathionyl-3-hydroxy bromobenzene. Bromobenzene-2,3-oxide + Glutathione <=> 2,3-Dihydro-2-S-glutathionyl-3-hydroxy bromobenzene (R07070, EC 2.5.1.18). Catalysed by glutathione S-transferase: gsta.1, gstt1b, mgst3a, gstt2, mgst3b, gsto1, 108265745, gstr, 108279760; glutathione S-transferase kappa 1: gstk1, 108264329, 124629198; glutathione S-transferase P: 108275325.
  Bromobenzene-2,3-oxide => Bromobenzene-2,3-dihydrodiol. Bromobenzene-2,3-oxide + H2O <=> Bromobenzene-2,3-dihydrodiol (R07072, EC 3.3.2.9). Catalysed by microsomal epoxide hydrolase: ephx5.
  Benzo[a]pyrene => Benzo[a]pyrene-4,5-oxide + Benzo[a]pyrene-9,10-oxide + Benzo[a]pyrene-7,8-oxide. Benzo[a]pyrene + NADPH + Oxygen + H+ <=> Benzo[a]pyrene-9,10-oxide + NADP+ + H2O (R07079, EC 1.14.14.1). Catalysed by cytochrome P450 family 1 subfamily B1: cyp1b1 (100313516).
  Benzo[a]pyrene-7,8-oxide => Benzo[a]pyrene-7,8-dihydrodiol. Benzo[a]pyrene-7,8-oxide + H2O <=> Benzo[a]pyrene-7,8-dihydrodiol (R07082, EC 3.3.2.9). Catalysed by microsomal epoxide hydrolase: ephx5.
  Benzo[a]pyrene-7,8-dihydrodiol => 7,8-Dihydro-7-hydroxy-8-S-glutathionyl-benzo[a]pyrene. Benzo[a]pyrene-7,8-dihydrodiol + Glutathione <=> 7,8-Dihydro-7-hydroxy-8-S-glutathionyl-benzo[a]pyrene + H2O (R07084, EC 2.5.1.18). Catalysed by glutathione S-transferase: gsta.1, gstt1b, mgst3a, gstt2, mgst3b, gsto1, 108265745, gstr, 108279760; glutathione S-transferase kappa 1: gstk1, 108264329, 124629198; glutathione S-transferase P: 108275325.
  Benzo[a]pyrene-7,8-dihydrodiol => Benzo[a]pyrene-7,8-dihydrodiol-9,10-oxide. Benzo[a]pyrene-7,8-dihydrodiol + NADPH + Oxygen + H+ <=> Benzo[a]pyrene-7,8-dihydrodiol-9,10-oxide + NADP+ + H2O (R07085, EC 1.14.14.1). Catalysed by cytochrome P450 family 1 subfamily B1: cyp1b1.
  9-Hydroxybenzo[a]pyrene => 9-Hydroxybenzo[a]pyrene-4,5-oxide. 9-Hydroxybenzo[a]pyrene + NADPH + Oxygen + H+ <=> 9-Hydroxybenzo[a]pyrene-4,5-oxide + NADP+ + H2O (R07087, EC 1.14.14.1). Catalysed by cytochrome P450 family 1 subfamily B1: cyp1b1.
  Benzo[a]pyrene-4,5-oxide => 4,5-Dihydro-4-hydroxy-5-S-glutathionyl-benzo[a]pyrene. Benzo[a]pyrene-4,5-oxide + Glutathione <=> 4,5-Dihydro-4-hydroxy-5-S-glutathionyl-benzo[a]pyrene (R07083, EC 2.5.1.18). Catalysed by glutathione S-transferase: gsta.1, gstt1b, mgst3a, gstt2, mgst3b, gsto1, 108265745, gstr, 108279760; glutathione S-transferase kappa 1: gstk1, 108264329, 124629198; glutathione S-transferase P: 108275325.
  Benzo[a]pyrene => Benzo[a]pyrene-4,5-oxide + Benzo[a]pyrene-9,10-oxide + Benzo[a]pyrene-7,8-oxide. Benzo[a]pyrene + NADPH + Oxygen + H+ <=> Benzo[a]pyrene-7,8-oxide + NADP+ + H2O (R07080, EC 1.14.14.1). Catalysed by cytochrome P450 family 1 subfamily B1: cyp1b1.
  Benzo[a]pyrene => Benzo[a]pyrene-4,5-oxide + Benzo[a]pyrene-9,10-oxide + Benzo[a]pyrene-7,8-oxide. Benzo[a]pyrene + NADPH + Oxygen + H+ <=> Benzo[a]pyrene-4,5-oxide + NADP+ + H2O (R07081, EC 1.14.14.1). Catalysed by cytochrome P450 family 1 subfamily B1: cyp1b1.
  2,2-Dichloroacetaldehyde => S-(2,2-Dichloro-1-hydroxy)ethyl glutathione. 2,2-Dichloroacetaldehyde + Glutathione <=> S-(2,2-Dichloro-1-hydroxy)ethyl glutathione (R07091, EC 2.5.1.18). Catalysed by glutathione S-transferase: gsta.1, gstt1b, mgst3a, gstt2, mgst3b, gsto1, 108265745, gstr, 108279760; glutathione S-transferase kappa 1: gstk1, 108264329, 124629198; glutathione S-transferase P: 108275325.
  1,1-Dichloroethylene epoxide => 2-(S-Glutathionyl)acetyl chloride. 1,1-Dichloroethylene epoxide + Glutathione <=> 2-(S-Glutathionyl)acetyl chloride + Hydrochloric acid (R07092, EC 2.5.1.18). Catalysed by glutathione S-transferase: gsta.1, gstt1b, mgst3a, gstt2, mgst3b, gsto1, 108265745, gstr, 108279760; glutathione S-transferase kappa 1: gstk1, 108264329, 124629198; glutathione S-transferase P: 108275325.
  2-(S-Glutathionyl)acetyl chloride => 2-(S-Glutathionyl)acetyl glutathione. 2-(S-Glutathionyl)acetyl chloride + Glutathione <=> 2-(S-Glutathionyl)acetyl glutathione + Hydrochloric acid (R07094, EC 2.5.1.18). Catalysed by glutathione S-transferase: gsta.1, gstt1b, mgst3a, gstt2, mgst3b, gsto1, 108265745, gstr, 108279760; glutathione S-transferase kappa 1: gstk1, 108264329, 124629198; glutathione S-transferase P: 108275325.
  Chloroacetyl chloride => S-(2-Chloroacetyl)glutathione. Chloroacetyl chloride + Glutathione <=> S-(2-Chloroacetyl)glutathione + Hydrochloric acid (R07093, EC 2.5.1.18). Catalysed by glutathione S-transferase: gsta.1, gstt1b, mgst3a, gstt2, mgst3b, gsto1, 108265745, gstr, 108279760; glutathione S-transferase kappa 1: gstk1, 108264329, 124629198; glutathione S-transferase P: 108275325.
  Chloral hydrate => Trichloroacetate. Chloral hydrate + NAD+ <=> Trichloroacetate + NADH + H+ (R07104, EC 1.2.1.5). Catalysed by aldehyde dehydrogenase (NAD(P)+): aldh3b1 (108258475).
  Chloral hydrate => Trichloroethanol. Chloral hydrate + NADH + H+ <=> Trichloroethanol + NAD+ + H2O (R07105, EC 1.1.1.1). Catalysed by S-(hydroxymethyl)glutathione dehydrogenase / alcohol dehydrogenase: 108262019, 108263479, 108268711, 108268712, 108268713, 108268714, adh5 (108269088).
  Trichloroethanol <=> Trichloroethanol glucuronide. Trichloroethanol + UDP-glucuronate <=> Trichloroethanol glucuronide + UDP (R07106, EC 2.4.1.17). Catalysed by glucuronosyltransferase: ugt (100304991), 108255642, 108259048, 108259049, 108259503, 108259975, 108259976, 108259977, 108259978, 108259979, 108259980, ugt5f1 (108264675), 108265511, ugt5g1 (108268336), 108275224, 128629361.
  Trichloroethene => S-(1,2-Dichlorovinyl)glutathione. Trichloroethene + Glutathione <=> S-(1,2-Dichlorovinyl)glutathione + Hydrochloric acid (R07100, EC 2.5.1.18). Catalysed by glutathione S-transferase: gsta.1, gstt1b, mgst3a, gstt2, mgst3b, gsto1, 108265745, gstr, 108279760; glutathione S-transferase kappa 1: gstk1, 108264329, 124629198; glutathione S-transferase P: 108275325.
  2-Bromoacetaldehyde => S-(Formylmethyl)glutathione. 2-Bromoacetaldehyde + Glutathione <=> S-(Formylmethyl)glutathione + Hydrobromic acid (R07116, EC 2.5.1.18). Catalysed by glutathione S-transferase: gsta.1, gstt1b, mgst3a, gstt2, mgst3b, gsto1, 108265745, gstr, 108279760; glutathione S-transferase kappa 1: gstk1, 108264329, 124629198; glutathione S-transferase P: 108275325.
  1,2-Dibromoethane => Glutathione episulfonium ion. 1,2-Dibromoethane + Glutathione + H+ <=> Glutathione episulfonium ion + 2 Hydrobromic acid (R07113, EC 2.5.1.18). Catalysed by glutathione S-transferase: gsta.1, gstt1b, mgst3a, gstt2, mgst3b, gsto1, 108265745, gstr, 108279760; glutathione S-transferase kappa 1: gstk1, 108264329, 124629198; glutathione S-transferase P: 108275325.
  Aflatoxin B1-exo-8,9-epoxide => Aflatoxin B1exo-8,9-epoxide-GSH. Aflatoxin B1-exo-8,9-epoxide + Glutathione <=> Aflatoxin B1exo-8,9-epoxide-GSH (R09409, EC 2.5.1.18). Catalysed by glutathione S-transferase: gsta.1, gstt1b, mgst3a, gstt2, mgst3b, gsto1, 108265745, gstr, 108279760; glutathione S-transferase kappa 1: gstk1, 108264329, 124629198; glutathione S-transferase P: 108275325.
  Aflatoxin B1-exo-8,9-epoxide => Aflatoxin B1 diol. Aflatoxin B1-exo-8,9-epoxide + H2O <=> Aflatoxin B1 diol (R09410, EC 3.3.2.9). Catalysed by microsomal epoxide hydrolase: ephx5.
  Aflatoxin B1 dialdehyde <=> 1,2,3,4-Tetrahydro-alpha,7-dihydroxy-beta-(hydroxymethyl)-9-methoxy-3,4-dioxocyclopenta[c][1]benzopyran-6-propanal (R09412). Catalysed by aflatoxin B1 aldehyde reductase: akr7a3 (108255199).
  1,2,3,4-Tetrahydro-alpha,7-dihydroxy-beta-(hydroxymethyl)-9-methoxy-3,4-dioxocyclopenta[c][1]benzopyran-6-propanal <=> 6-[2,3-Dihydroxy-1-(hydroxymethyl)propyl]-1,2-dihydro-7-hydroxy-9-methoxy-cyclopenta[c][1]benzopyran-3,4-dione (R09414). Catalysed by aflatoxin B1 aldehyde reductase: akr7a3.
  Aflatoxin B1 dialdehyde <=> alpha-(1,2-Dihydroxyethyl)-1,2,3,4-tetrahydro-7-hydroxy-9-methoxy-3,4-dioxocyclopenta[c][1]benzopyran-6-acetaldehyde (R09413). Catalysed by aflatoxin B1 aldehyde reductase: akr7a3.
  alpha-(1,2-Dihydroxyethyl)-1,2,3,4-tetrahydro-7-hydroxy-9-methoxy-3,4-dioxocyclopenta[c][1]benzopyran-6-acetaldehyde <=> 6-[2,3-Dihydroxy-1-(hydroxymethyl)propyl]-1,2-dihydro-7-hydroxy-9-methoxy-cyclopenta[c][1]benzopyran-3,4-dione (R09415). Catalysed by aflatoxin B1 aldehyde reductase: akr7a3.
  7,12-Dimethylbenz[a]anthracene => 1a,11b-Dihydro-4,9-dimethylbenz[a]anthra[3,4-b]oxirene. 7,12-Dimethylbenz[a]anthracene + Oxygen + NADPH + H+ <=> 1a,11b-Dihydro-4,9-dimethylbenz[a]anthra[3,4-b]oxirene + H2O + NADP+ (R09416, EC 1.14.14.1). Catalysed by cytochrome P450 family 1 subfamily B1: cyp1b1.
  1a,11b-Dihydro-4,9-dimethylbenz[a]anthra[3,4-b]oxirene => trans-3,4-Dihydro-3,4-dihydroxy-7,12-dimethylbenz[a]anthracene. 1a,11b-Dihydro-4,9-dimethylbenz[a]anthra[3,4-b]oxirene + H2O <=> trans-3,4-Dihydro-3,4-dihydroxy-7,12-dimethylbenz[a]anthracene (R09417, EC 3.3.2.9). Catalysed by microsomal epoxide hydrolase: ephx5.
  trans-3,4-Dihydro-3,4-dihydroxy-7,12-dimethylbenz[a]anthracene => (1aalpha,2beta,3alpha,11calpha)-1a,2,3,11c-Tetrahydro-6,11-dimethylbenzo[6,7]phenanthro[3,4-b]oxirene-2,3-diol. trans-3,4-Dihydro-3,4-dihydroxy-7,12-dimethylbenz[a]anthracene + Oxygen + NADPH + H+ <=> (1aalpha,2beta,3alpha,11calpha)-1a,2,3,11c-Tetrahydro-6,11-dimethylbenzo[6,7]phenanthro[3,4-b]oxirene-2,3-diol + H2O + NADP+ (R09418, EC 1.14.14.1). Catalysed by cytochrome P450 family 1 subfamily B1: cyp1b1.
  4-(N-Nitrosomethylamino)-1-(3-pyridyl)-1-butanone => 4-(Methylnitrosamino)-1-(3-pyridyl)-1-butanol. 4-(N-Nitrosomethylamino)-1-(3-pyridyl)-1-butanone + NADPH + H+ <=> 4-(Methylnitrosamino)-1-(3-pyridyl)-1-butanol + NADP+ (R09420, EC 1.1.1.146, 1.1.1.184). Catalysed by carbonyl reductase 1: cbr1 (108258607), cbr1l (108279390); corticosteroid 11-beta-dehydrogenase isozyme 1: hsd11b1la (108271267).
  Links 4-(Methylnitrosamino)-1-(3-pyridyl)-1-butanol and 4-(Methylnitrosamino)-1-(3-pyridyl)-1-butanol glucuronide. 4-(Methylnitrosamino)-1-(3-pyridyl)-1-butanol + UDP-glucuronate <=> 4-(Methylnitrosamino)-1-(3-pyridyl)-1-butanol glucuronide + UDP (R09426, EC 2.4.1.17). Catalysed by glucuronosyltransferase: ugt, 108255642, 108259048, 108259049, 108259503, 108259975, 108259976, 108259977, 108259978, 108259979, 108259980, ugt5f1, 108265511, ugt5g1, 108275224, 128629361.
  Links 4-(Methylnitrosamino)-1-(3-pyridyl)-1-butanol and NNAL-N-glucuronide. 4-(Methylnitrosamino)-1-(3-pyridyl)-1-butanol + UDP-glucuronate <=> NNAL-N-glucuronide + UDP (R09427, EC 2.4.1.17). Catalysed by glucuronosyltransferase: ugt, 108255642, 108259048, 108259049, 108259503, 108259975, 108259976, 108259977, 108259978, 108259979, 108259980, ugt5f1, 108265511, ugt5g1, 108275224, 128629361.
  7,12-Dimethylbenz[a]anthracene => 7,12-Dimethylbenz[a]anthracene 5,6-oxide. 7,12-Dimethylbenz[a]anthracene + Oxygen + NADPH + H+ <=> 7,12-Dimethylbenz[a]anthracene 5,6-oxide + H2O + NADP+ (R09442, EC 1.14.14.1). Catalysed by cytochrome P450 family 1 subfamily B1: cyp1b1.
  7,12-Dimethylbenz[a]anthracene 5,6-oxide => trans-5,6-Dihydro-5,6-dihydroxy-7,12-dimethylbenz[a]anthracene. 7,12-Dimethylbenz[a]anthracene 5,6-oxide + H2O <=> trans-5,6-Dihydro-5,6-dihydroxy-7,12-dimethylbenz[a]anthracene (R09443, EC 3.3.2.9). Catalysed by microsomal epoxide hydrolase: ephx5.
